Glycolysis / Gluconeogenesis - Candidatus Nitrotoga sp. AM1P
KEGG pathway nim00010
Organism: Candidatus Nitrotoga sp. AM1P (Prokaryotes > Bacteria > Betaproteobacteria > Nitrotoga)
Projected from a reference pathway through KEGG orthologs, so not all of it need apply to this organism.
Class: Metabolism > Carbohydrate metabolism

Glycolysis is the process of converting glucose into pyruvate and generating small amounts of ATP (energy) and NADH (reducing power). It is a central pathway that produces important precursor metabolites: six-carbon compounds of glucose-6P and fructose-6P and three-carbon compounds of glycerone-P, glyceraldehyde-3P, glycerate-3P, phosphoenolpyruvate, and pyruvate. Acetyl-CoA, another important precursor metabolite, is produced by oxidative decarboxylation of pyruvate. When the enzyme genes of this pathway are examined in completely sequenced genomes, the reaction steps of three-carbon compounds from glycerone-P to pyruvate form a conserved core module, which is found in almost all organisms and which sometimes contains operon structures in bacterial genomes. Gluconeogenesis is a synthesis pathway of glucose from noncarbohydrate precursors. It is essentially a reversal of glycolysis with minor variations of alternative paths.

Glycolysis (Embden-Meyerhof pathway), glucose => pyruvate (module M00001, complete in this genome):
(1) alpha-D-Glucose => alpha-D-Glucose 6-phosphate. ATP + alpha-D-Glucose <=> ADP + alpha-D-Glucose 6-phosphate (R01786, EC 2.7.1.2). Catalysed by glucokinase: glk (W01_05600).
(2) alpha-D-Glucose 6-phosphate <=> D-Fructose 6-phosphate (R13199, EC 5.3.1.9). Catalysed by glucose-6-phosphate isomerase: pgi (W01_06990).
(3) D-Fructose 6-phosphate => D-Fructose 1,6-bisphosphate. ATP + D-Fructose 6-phosphate <=> ADP + D-Fructose 1,6-bisphosphate (R00756, EC 2.7.1.11). Catalysed by ATP-dependent phosphofructokinase / diphosphate-dependent phosphofructokinase: pfp (W01_14700).
(4) D-Fructose 1,6-bisphosphate <=> Glycerone phosphate + D-Glyceraldehyde 3-phosphate (R01068, EC 4.1.2.13). Catalysed by fructose-bisphosphate aldolase, class I: W01_20120; fructose-bisphosphate aldolase, class II: fda (W01_17640).
(5) Glycerone phosphate <=> D-Glyceraldehyde 3-phosphate. D-Glyceraldehyde 3-phosphate <=> Glycerone phosphate (R01015, EC 5.3.1.1). Catalysed by triosephosphate isomerase (TIM): tpiA (W01_09390).
(6) D-Glyceraldehyde 3-phosphate <=> 3-Phospho-D-glyceroyl phosphate. D-Glyceraldehyde 3-phosphate + Orthophosphate + NAD+ <=> 3-Phospho-D-glyceroyl phosphate + NADH + H+ (R01061, EC 1.2.1.12). Catalysed by glyceraldehyde 3-phosphate dehydrogenase (phosphorylating): gapA (W01_17610).
(7) 3-Phospho-D-glyceroyl phosphate <=> 3-Phospho-D-glycerate. ATP + 3-Phospho-D-glycerate <=> ADP + 3-Phospho-D-glyceroyl phosphate (R01512, EC 2.7.2.3). Catalysed by phosphoglycerate kinase: pgk (W01_17620).
(8) 3-Phospho-D-glycerate <=> 2-Phospho-D-glycerate. 2-Phospho-D-glycerate <=> 3-Phospho-D-glycerate (R01518, EC 5.4.2.12). Catalysed by 2,3-bisphosphoglycerate-independent phosphoglycerate mutase: gpmI (W01_12380).
(9) 2-Phospho-D-glycerate <=> Phosphoenolpyruvate. 2-Phospho-D-glycerate <=> Phosphoenolpyruvate + H2O (R00658, EC 4.2.1.11). Catalysed by enolase 1/2/3: eno (W01_02530).
(10) Phosphoenolpyruvate => Pyruvate. ATP + Pyruvate <=> ADP + Phosphoenolpyruvate (R00200, EC 2.7.1.40). Catalysed by pyruvate kinase: pykA (W01_17630), W01_18010.

Pyruvate oxidation, pyruvate => acetyl-CoA (module M00307, complete in this genome):
(1) Pyruvate + Thiamin diphosphate => 2-(alpha-Hydroxyethyl)thiamine diphosphate. Pyruvate + Thiamin diphosphate <=> 2-(alpha-Hydroxyethyl)thiamine diphosphate + CO2 (R00014, EC 1.2.4.1). Catalysed by pyruvate dehydrogenase E1 component: aceE (W01_16740).
(2) 2-(alpha-Hydroxyethyl)thiamine diphosphate + Enzyme N6-(lipoyl)lysine <=> [Dihydrolipoyllysine-residue acetyltransferase] S-acetyldihydrolipoyllysine + Thiamin diphosphate (R03270, EC 1.2.4.1). Catalysed by pyruvate dehydrogenase E1 component: aceE.
(3) [Dihydrolipoyllysine-residue acetyltransferase] S-acetyldihydrolipoyllysine <=> Acetyl-CoA + Enzyme N6-(dihydrolipoyl)lysine. Acetyl-CoA + Enzyme N6-(dihydrolipoyl)lysine <=> CoA + [Dihydrolipoyllysine-residue acetyltransferase] S-acetyldihydrolipoyllysine (R02569, EC 2.3.1.12). Catalysed by pyruvate dehydrogenase E2 component (dihydrolipoyllysine-residue acetyltransferase): aceF (W01_16750).
- Alternative to steps 1-3: Pyruvate => Acetyl-CoA. Pyruvate + CoA + NAD+ <=> Acetyl-CoA + CO2 + NADH + H+ (R00209, EC 1.2.1.104). Catalysed by pyruvate dehydrogenase E1 component: aceE; dihydrolipoyl dehydrogenase: lpd (W01_10860), lpdA (W01_22720); pyruvate dehydrogenase E2 component (dihydrolipoyllysine-residue acetyltransferase): aceF.
(4) Enzyme N6-(dihydrolipoyl)lysine <=> Enzyme N6-(lipoyl)lysine. Enzyme N6-(dihydrolipoyl)lysine + NAD+ <=> Enzyme N6-(lipoyl)lysine + NADH + H+ (R07618, EC 1.8.1.4). Catalysed by dihydrolipoyl dehydrogenase: lpd, lpdA.

Further reactions:
- D-Fructose 1,6-bisphosphate => D-Fructose 6-phosphate. D-Fructose 1,6-bisphosphate + H2O <=> D-Fructose 6-phosphate + Orthophosphate (R00762, EC 3.1.3.11). Catalysed by fructose-1,6-bisphosphatase I: fbp_1 (W01_12540).
- beta-D-Glucose => beta-D-Glucose 6-phosphate. ATP + beta-D-Glucose <=> ADP + beta-D-Glucose 6-phosphate (R01600, EC 2.7.1.2). Catalysed by glucokinase: glk.
- alpha-D-Glucose 6-phosphate <=> beta-D-Glucose 6-phosphate (R02739, EC 5.1.3.15, 5.3.1.9). Catalysed by glucose-6-phosphate 1-epimerase: W01_23880; glucose-6-phosphate isomerase: pgi.
- alpha-D-Glucose 6-phosphate <=> beta-D-Fructose 6-phosphate (R02740, EC 5.3.1.9). Catalysed by glucose-6-phosphate isomerase: pgi.
- D-Fructose 6-phosphate <=> D-Fructose 1,6-bisphosphate. Diphosphate + D-Fructose 6-phosphate <=> Orthophosphate + D-Fructose 1,6-bisphosphate (R00764, EC 2.7.1.90). Catalysed by ATP-dependent phosphofructokinase / diphosphate-dependent phosphofructokinase: pfp.
- Pyruvate <=> Phosphoenolpyruvate. ATP + Pyruvate + H2O <=> AMP + Phosphoenolpyruvate + Orthophosphate (R00199, EC 2.7.9.2). Catalysed by pyruvate, water dikinase: ppsA (W01_06890).
- Acetate => Acetyl-CoA. ATP + Acetate + CoA <=> AMP + Diphosphate + Acetyl-CoA (R00235, EC 6.2.1.1). Catalysed by acetyl-CoA synthetase: acsA (W01_00220).
- (S)-Lactate <=> Pyruvate. (S)-Lactate + NAD+ <=> Pyruvate + NADH + H+ (R00703, EC 1.1.1.27). Catalysed by L-lactate dehydrogenase: ldh (W01_23730).
- Ethanol <=> Acetaldehyde. Ethanol + NAD+ <=> Acetaldehyde + NADH + H+ (R00754, EC 1.1.1.1). Catalysed by S-(hydroxymethyl)glutathione dehydrogenase / alcohol dehydrogenase: W01_04540.
- D-Glucose 1-phosphate <=> alpha-D-Glucose 6-phosphate (R00959, EC 5.4.2.2). Catalysed by phosphoglucomutase: pgm_1 (W01_20140); phosphomannomutase / phosphoglucomutase: pgm_2 (W01_25520).

Modules complete in this genome:
- Glycolysis, core module involving three-carbon compounds (M00002)
- Glycolysis (Embden-Meyerhof pathway), glucose => pyruvate (M00001)
- Pyruvate oxidation, pyruvate => acetyl-CoA (M00307)
